A KEGG organism pathway
Organism: Drosophila melanogaster (fruit fly) (Eukaryotes > Animals > Insects > Diptera)
Projected from a reference pathway through KEGG orthologs, so not all of it need apply to this organism.

Reaction sequence 1:
(1) L-Glutamate => 4-Aminobutanoate. L-Glutamate <=> 4-Aminobutanoate + CO2 (R00261, EC 4.1.1.15). Catalysed by glutamate decarboxylase: Gad1 (Dmel_CG14994).
(2) 4-Aminobutanoate <=> Succinate semialdehyde. 4-Aminobutanoate + 2-Oxoglutarate <=> Succinate semialdehyde + L-Glutamate (R01648, EC 2.6.1.19). Catalysed by 4-aminobutyrate aminotransferase / (S)-3-amino-2-methylpropionate transaminase: Gabat (Dmel_CG7433).
(3) Succinate semialdehyde => Succinate. Succinate semialdehyde + NAD+ + H2O <=> Succinate + NADH + H+ (R00713, EC 1.2.1.24). Catalysed by succinate-semialdehyde dehydrogenase: Ssadh (Dmel_CG4685).

Reaction sequence 2 (genes listed for only part of it):
(1) Acetyl-CoA <=> Acetoacetyl-CoA. 2 Acetyl-CoA <=> CoA + Acetoacetyl-CoA (R00238, EC 2.3.1.9). Catalysed by acetyl-CoA C-acetyltransferase: Acat1 (Dmel_CG10932), Acat2 (Dmel_CG9149).
(2) Acetoacetyl-CoA + Acetyl-CoA => (S)-3-Hydroxy-3-methylglutaryl-CoA. (S)-3-Hydroxy-3-methylglutaryl-CoA + CoA <=> Acetyl-CoA + H2O + Acetoacetyl-CoA (R01978, EC 2.3.3.10). Catalysed by hydroxymethylglutaryl-CoA synthase: Hmgs (Dmel_CG4311).
(3) (S)-3-Hydroxy-3-methylglutaryl-CoA => Acetoacetate + Acetyl-CoA. (S)-3-Hydroxy-3-methylglutaryl-CoA <=> Acetyl-CoA + Acetoacetate (R01360, EC 4.1.3.4). Catalysed by hydroxymethylglutaryl-CoA lyase: Hmgcl (Dmel_CG10399).
(4) Acetoacetate <=> (R)-3-Hydroxybutanoate. (R)-3-Hydroxybutanoate + NAD+ <=> Acetoacetate + NADH + H+ (R01361, EC 1.1.1.30). Catalysed by 3-hydroxybutyrate dehydrogenase: CG13377 (Dmel_CG13377).
(5) From the product of step 3: Acetoacetate => Acetone. Reaction R01366. No gene is listed for this step.

Further reactions:
* Acetoacetate <=> Acetoacetyl-CoA. Succinyl-CoA + Acetoacetate <=> Succinate + Acetoacetyl-CoA (R00410, EC 2.8.3.5). Catalysed by 3-oxoacid CoA-transferase: SCOT (Dmel_CG1140).
* Butanoyl-CoA => Crotonoyl-CoA. Butanoyl-CoA + FAD <=> FADH2 + Crotonoyl-CoA (R01175, EC 1.3.8.1). Catalysed by butyryl-CoA dehydrogenase: Arc42 (Dmel_CG4703), CG4860 (Dmel_CG4860).
* Crotonoyl-CoA <=> (S)-3-Hydroxybutanoyl-CoA. (S)-3-Hydroxybutanoyl-CoA <=> Crotonoyl-CoA + H2O (R03026, EC 4.2.1.17). Catalysed by enoyl-CoA hydratase: Echs1 (Dmel_CG6543); enoyl-CoA hydratase / long-chain 3-hydroxyacyl-CoA dehydrogenase: Mtpalpha (Dmel_CG4389).
* 2-Oxoglutarate => 2-Hydroxyglutarate. 2-Hydroxyglutarate + FAD <=> 2-Oxoglutarate + FADH2 (R03534, EC 1.1.99.2). Catalysed by 2-hydroxyglutarate dehydrogenase: L2HGDH (Dmel_CG10639).

Name of this pathway: Butanoate metabolism - Drosophila melanogaster (fruit fly)
KEGG pathway dme00650
Class: Metabolism > Carbohydrate metabolism

Modules complete in this genome:
* GABA (gamma-Aminobutyrate) shunt (M00027)
